Adenosylcobalamin biosynthesis in Thermoflavimicrobium daqui

Class: Cofactor biosynthesis. Proteins placed by automatic annotation (unreviewed entries).

Sub-pathway: cob(II)yrinate a,c-diamide from sirohydrochlorin (anaerobic route)
Step 6 of 10: cobalt-precorrin-5B (C(1))-methyltransferase (EC 2.1.1.195). Genes: cbiD (DL897_04660, A0A364K7V8)
  Co-precorrin-5B + S-adenosyl-L-methionine = Co-precorrin-6A + S-adenosyl-L-homocysteine [RHEA:26285]
Step 10 of 10: cobyrinate a,c-diamide synthase (glutamine-hydrolyzing) (EC 6.3.5.11). Genes: cbiA (DL897_04685, A0A364K7L6)
  cob(II)yrinate + 2 L-glutamine + 2 ATP + 2 H2O = cob(II)yrinate a,c diamide + 2 L-glutamate + 2 ADP + 2 phosphate + 2 H(+) [RHEA:26289]

Sub-pathway: adenosylcobalamin from cob(II)yrinate a,c-diamide
Step 2 of 7: corrinoid adenosyltransferase (EC 2.5.1.17). Genes: DL897_15680 (A0A364K1F4)
  2 cob(II)alamin + reduced [electron-transfer flavoprotein] + 2 ATP = 2 adenosylcob(III)alamin + 2 triphosphate + oxidized [electron-transfer flavoprotein] + 3 H(+) [RHEA:28671]
  2 cob(II)yrinate a,c diamide + reduced [electron-transfer flavoprotein] + 2 ATP = 2 adenosylcob(III)yrinate a,c-diamide + 2 triphosphate + oxidized [electron-transfer flavoprotein] + 3 H(+) [RHEA:11528]
Step 5 of 7: adenosylcobinamide-phosphate guanylyltransferase (EC 2.7.7.62); adenosylcobinamide kinase (EC 2.7.1.156). Genes: DL897_05955 (A0A364K603)
  adenosylcob(III)inamide phosphate + GTP + H(+) = adenosylcob(III)inamide-GDP + diphosphate [RHEA:22712]
  adenosylcob(III)inamide + ATP = adenosylcob(III)inamide phosphate + ADP + H(+) [RHEA:15769]
  adenosylcob(III)inamide + GTP = adenosylcob(III)inamide phosphate + GDP + H(+) [RHEA:15765]
Step 7 of 7: adenosylcobinamide-GDP ribazoletransferase (EC 2.7.8.26). Genes: cobS (DL897_05960, A0A364K5N6)
  alpha-ribazole + adenosylcob(III)inamide-GDP = adenosylcob(III)alamin + GMP + H(+) [RHEA:16049]
  alpha-ribazole 5'-phosphate + adenosylcob(III)inamide-GDP = adenosylcob(III)alamin 5'-phosphate + GMP + H(+) [RHEA:23560]

Not placed at a step:
Member: threonine-phosphate decarboxylase (EC 4.1.1.81). Genes: DL897_05950 (A0A364K5N0)
  O-phospho-L-threonine + H(+) = (R)-1-aminopropan-2-yl phosphate + CO2 [RHEA:11492]
Other members. Genes: cobD (DL897_05970, A0A364K5Q8), cobJ (DL897_04640, A0A364K7K8), DL897_04665 (A0A364K7L4), DL897_04655 (A0A364K7L7), cobM (DL897_04675, A0A364K7M0), cobQ (DL897_04695, A0A364K7N2), cobK (DL897_04650, A0A364K7N7), cobI (DL897_04670, A0A364K7T4)
